# ORGLA07G0201100 targets (part 2 of 14)

Organism: Oryza glaberrima
Source: PlantRegMap

Genes with the motif in their promoter, continued:
ORGLA12G0045700, ORGLA08G0046700, ORGLA02G0089800, ORGLA06G0128400, ORGLA02G0154400, ORGLA06G0086800, ORGLA03G0359300, ORGLA10G0073100, ORGLA03G0045600, ORGLA01G0233200, ORGLA06G0154400, ORGLA07G0071400, ORGLA04G0160800, ORGLA03G0183900, ORGLA12G0117900, ORGLA05G0064500, ORGLA03G0348800, ORGLA07G0209600, ORGLA03G0401400, ORGLA01G0311200, ORGLA03G0128600, EPlOGLG00000002714, EPlOGLG00000037621, ORGLA08G0141300, ORGLA01G0059700,
ORGLA07G0246900, ORGLA10G0072700, EPlOGLG00000020694, EPlOGLG00000027954, EPlOGLG00000024544, ORGLA07G0053100, EPlOGLG00000021229, ORGLA02G0019800, EPlOGLG00000018745, EPlOGLG00000018922, ORGLA08G0177000, EPlOGLG00000024583, ORGLA02G0292100, ORGLA08G0183100, ORGLA07G0233500, EPlOGLG00000004470, ORGLA01G0059500, ORGLA02G0075800, ORGLA08G0007200, ORGLA03G0214900, ORGLA07G0173100, ORGLA05G0067200, ORGLA02G0356500, ORGLA10G0083000, ORGLA04G0160600,
ORGLA07G0267300, ORGLA02G0126800, EPlOGLG00000001840, ORGLA02G0103700, ORGLA05G0230600, ORGLA04G0229800, ORGLA01G0398300, ORGLA01G0042300, ORGLA03G0337100, ORGLA10G0133100, EPlOGLG00000019234, ORGLA07G0149900, ORGLA05G0146400, ORGLA10G0071600, ORGLA09G0098200, ORGLA02G0292700, ORGLA05G0063500, EPlOGLG00000030452, ORGLA07G0167400, ORGLA06G0205700, EPlOGLG00000026342, ORGLA12G0012800, ORGLA05G0106200, ORGLA01G0076900, ORGLA03G0138700,
ORGLA03G0212900, ORGLA09G0118200, EPlOGLG00000014216, ORGLA03G0276900, EPlOGLG00000025111, ORGLA05G0092400, EPlOGLG00000020060, EPlOGLG00000015323, ORGLA11G0205500, ORGLA01G0156300, ORGLA05G0194000, ORGLA03G0379100, EPlOGLG00000032361, ORGLA08G0137500, EPlOGLG00000025248, ORGLA05G0078400, EPlOGLG00000013889, ORGLA10G0085000, ORGLA02G0153400, ORGLA11G0135700, ORGLA07G0062400, ORGLA12G0141800, EPlOGLG00000031713, ORGLA01G0016400, ORGLA01G0319100,
ORGLA12G0009500, ORGLA02G0061100, ORGLA02G0137600, ORGLA07G0118500, EPlOGLG00000040638, EPlOGLG00000021366, EPlOGLG00000029579, EPlOGLG00000017847, EPlOGLG00000032758, ORGLA03G0087000, ORGLA02G0065700, ORGLA03G0037500, ORGLA08G0102500, ORGLA09G0042400, ORGLA06G0105100, ORGLA03G0082400, ORGLA06G0230300, EPlOGLG00000018529, EPlOGLG00000019939, ORGLA03G0015600, ORGLA08G0138000, EPlOGLG00000017479, EPlOGLG00000031495, ORGLA12G0046000, ORGLA06G0069900,
ORGLA02G0209000, ORGLA03G0052300, ORGLA02G0056200, ORGLA05G0047400, ORGLA01G0137900, ORGLA01G0102200, ORGLA02G0056500, EPlOGLG00000013551, ORGLA09G0101200, EPlOGLG00000000737, ORGLA07G0047700, ORGLA01G0247100, EPlOGLG00000004435, ORGLA11G0048300, EPlOGLG00000003090, ORGLA07G0059700, ORGLA04G0136700, EPlOGLG00000028452, ORGLA12G0083400, ORGLA09G0104400, ORGLA02G0270100, ORGLA02G0222900, ORGLA04G0172100, ORGLA02G0307100, ORGLA01G0401600,
ORGLA06G0072600, ORGLA05G0163300, ORGLA02G0088500, EPlOGLG00000001214, ORGLA03G0158000, ORGLA02G0239800, ORGLA02G0269800, ORGLA04G0201200, ORGLA01G0064900, ORGLA03G0047500, ORGLA04G0247200, ORGLA07G0183300, ORGLA04G0197700, ORGLA12G0129500, EPlOGLG00000034089, ORGLA08G0133800, ORGLA08G0176400, ORGLA10G0112200, ORGLA06G0003300, ORGLA03G0365600, ORGLA10G0018800, ORGLA12G0041700, ORGLA07G0145200, ORGLA01G0344100, ORGLA10G0135900,
ORGLA08G0150600, ORGLA01G0364800, EPlOGLG00000002636, ORGLA07G0192300, EPlOGLG00000014514, EPlOGLG00000036343, ORGLA08G0044600, ORGLA12G0069000, ORGLA02G0216600, ORGLA05G0245700, EPlOGLG00000033090, ORGLA03G0055700, ORGLA06G0164100, ORGLA09G0127600, ORGLA11G0187000, ORGLA11G0058600, ORGLA03G0163300, ORGLA04G0108000, ORGLA06G0060400, ORGLA02G0064600, ORGLA08G0134900, ORGLA08G0133600, ORGLA06G0210500, EPlOGLG00000013911, ORGLA02G0123800,
ORGLA12G0177100, ORGLA07G0006000, EPlOGLG00000007243, ORGLA11G0118600, ORGLA06G0179500, ORGLA08G0050300, ORGLA05G0247800, ORGLA09G0112200, EPlOGLG00000007113, EPlOGLG00000020241, ORGLA08G0167400, ORGLA02G0301800, EPlOGLG00000004126, ORGLA05G0077700, ORGLA01G0060700, ORGLA03G0008300, ORGLA02G0167100, ORGLA01G0077500, ORGLA05G0006400, EPlOGLG00000017048, ORGLA07G0138400, ORGLA02G0333300, ORGLA09G0124900, ORGLA03G0003700, ORGLA12G0062500,
ORGLA03G0335100, ORGLA02G0268400, ORGLA12G0115800, EPlOGLG00000016548, ORGLA01G0158700, ORGLA06G0179100, ORGLA04G0075800, ORGLA06G0207700, ORGLA01G0311000, EPlOGLG00000025381, EPlOGLG00000022313, ORGLA11G0072000, EPlOGLG00000034485, ORGLA05G0054900, ORGLA09G0034500, ORGLA04G0166400, ORGLA04G0006700, ORGLA08G0131400, ORGLA09G0158900, EPlOGLG00000021596, ORGLA12G0046400, ORGLA06G0029500, EPlOGLG00000006142, ORGLA08G0179000, ORGLA10G0116500,
EPlOGLG00000037918, ORGLA06G0252400, ORGLA04G0067200, ORGLA03G0162900, ORGLA08G0158700, ORGLA11G0110500, ORGLA04G0159400, ORGLA08G0092100, ORGLA08G0211300, ORGLA01G0403400, EPlOGLG00000023523, EPlOGLG00000003945, EPlOGLG00000003149, ORGLA12G0000800, ORGLA05G0108000, ORGLA07G0243000, ORGLA05G0241900, ORGLA01G0235700, ORGLA03G0060100, EPlOGLG00000030054, ORGLA01G0221000, EPlOGLG00000031961, EPlOGLG00000031411, ORGLA04G0074300, ORGLA04G0001100,
ORGLA08G0200700, ORGLA07G0079800, EPlOGLG00000025492, ORGLA04G0090500, ORGLA02G0132100, ORGLA04G0102200, ORGLA03G0152500, ORGLA02G0353000, ORGLA09G0116000, ORGLA04G0178900, EPlOGLG00000026738, ORGLA02G0295300, ORGLA06G0064700, ORGLA01G0055800, ORGLA04G0266700, ORGLA05G0053400, ORGLA03G0367200, EPlOGLG00000038921, ORGLA01G0233800, ORGLA12G0162100, ORGLA10G0069500, ORGLA05G0105900, ORGLA02G0081400, ORGLA02G0312100, ORGLA12G0164300,
ORGLA01G0364700, ORGLA02G0279000, ORGLA05G0027900, ORGLA07G0266200, ORGLA06G0066400, ORGLA01G0094400, ORGLA07G0260600, ORGLA06G0117000, ORGLA05G0126300, ORGLA08G0103400, ORGLA11G0009800, ORGLA03G0358500, ORGLA04G0017000, ORGLA01G0208800, ORGLA05G0017900, EPlOGLG00000033797, ORGLA09G0089500, ORGLA05G0058900, ORGLA07G0078100, ORGLA07G0222400, EPlOGLG00000025038, ORGLA08G0053100, EPlOGLG00000008030, ORGLA03G0139900, ORGLA03G0028700,
ORGLA07G0124300, ORGLA04G0131600, ORGLA02G0306900, ORGLA05G0013300, ORGLA10G0019000, EPlOGLG00000029429, ORGLA02G0059200, ORGLA03G0283300, ORGLA10G0128300, ORGLA03G0110400, ORGLA03G0178700, ORGLA08G0199900, ORGLA07G0032400, ORGLA06G0227300, ORGLA06G0285700, ORGLA03G0217900, EPlOGLG00000012398, EPlOGLG00000024445, ORGLA08G0014500, ORGLA06G0188400, ORGLA07G0067200, ORGLA10G0000500, ORGLA01G0325000, ORGLA09G0165800, ORGLA11G0131400,
EPlOGLG00000029320, ORGLA11G0008400, ORGLA05G0137300, ORGLA05G0089100, ORGLA08G0133200, EPlOGLG00000020217, ORGLA07G0087400, ORGLA04G0269000, ORGLA01G0273500, ORGLA12G0201500, EPlOGLG00000032651, ORGLA05G0191500, EPlOGLG00000015681, ORGLA06G0302100, EPlOGLG00000015400, EPlOGLG00000019472, ORGLA01G0092100, ORGLA06G0103800, ORGLA11G0013500, EPlOGLG00000037147, EPlOGLG00000039443, ORGLA07G0182800, EPlOGLG00000008105, ORGLA03G0003900, EPlOGLG00000015686,
ORGLA08G0210400, ORGLA12G0020800, ORGLA01G0322900, ORGLA04G0060200, ORGLA11G0081900, ORGLA01G0214700, ORGLA12G0100800, EPlOGLG00000010122, ORGLA01G0406400, EPlOGLG00000008646, EPlOGLG00000032227, ORGLA03G0281800, EPlOGLG00000020195, ORGLA08G0192900, ORGLA06G0028400, EPlOGLG00000014491, ORGLA02G0116300, ORGLA01G0083000, ORGLA05G0059400, EPlOGLG00000040133, ORGLA05G0100500, ORGLA01G0058700, ORGLA05G0236700, ORGLA03G0232100, ORGLA03G0068200,
EPlOGLG00000001785, ORGLA04G0258600, ORGLA07G0209400, ORGLA03G0200900, ORGLA06G0011000, ORGLA04G0270200, ORGLA11G0017400, ORGLA12G0136700, ORGLA06G0008200, EPlOGLG00000018631, EPlOGLG00000016349, EPlOGLG00000005546, ORGLA12G0198100, ORGLA05G0185900, ORGLA02G0205200, ORGLA03G0310100, ORGLA09G0128800, ORGLA04G0274500, ORGLA07G0008200, ORGLA05G0209900, EPlOGLG00000031688, EPlOGLG00000039833, EPlOGLG00000026801, ORGLA03G0239600, ORGLA08G0010900,
ORGLA08G0145000, ORGLA04G0034400, ORGLA04G0273900, ORGLA03G0076600, ORGLA07G0246200, ORGLA11G0059100, ORGLA06G0036800, EPlOGLG00000035690, ORGLA02G0340700, EPlOGLG00000025070, ORGLA01G0084700, ORGLA08G0134400, ORGLA09G0070300, ORGLA11G0152900, ORGLA07G0019700, ORGLA11G0053600, EPlOGLG00000001980, EPlOGLG00000036268, ORGLA11G0002200, EPlOGLG00000010792, ORGLA01G0181900, EPlOGLG00000034633, ORGLA06G0015000, ORGLA11G0039400, ORGLA08G0081700,
ORGLA02G0020300, ORGLA03G0318700, ORGLA06G0194700, ORGLA04G0259900, EPlOGLG00000037505, ORGLA07G0187700, ORGLA12G0050200, EPlOGLG00000004171, ORGLA12G0043200, ORGLA08G0066200, ORGLA03G0030000, EPlOGLG00000034492, ORGLA08G0125000, ORGLA01G0283000, ORGLA05G0142000, ORGLA05G0171200, EPlOGLG00000027358, EPlOGLG00000026667, ORGLA10G0052600, ORGLA02G0305200, EPlOGLG00000031684, ORGLA01G0280300, ORGLA06G0119300, EPlOGLG00000001400, ORGLA08G0178900,
ORGLA02G0282500, ORGLA08G0071300, ORGLA01G0316300, ORGLA02G0337300, EPlOGLG00000031186, ORGLA07G0143400, ORGLA12G0003200, ORGLA03G0336600, ORGLA09G0118700, EPlOGLG00000006297, ORGLA07G0015700, ORGLA06G0158600, ORGLA03G0338800, ORGLA06G0079700, ORGLA02G0103800, ORGLA11G0203600, EPlOGLG00000022386, ORGLA05G0245100, ORGLA05G0232700, EPlOGLG00000010223, EPlOGLG00000034310, ORGLA07G0199700, ORGLA04G0031000, ORGLA03G0199800, ORGLA06G0096100,
ORGLA05G0190100, ORGLA03G0169400, ORGLA02G0202800, EPlOGLG00000031104, ORGLA02G0025400, ORGLA02G0228600, EPlOGLG00000019003, ORGLA08G0163400, EPlOGLG00000030391, ORGLA05G0231300, ORGLA03G0091700, EPlOGLG00000040947, EPlOGLG00000020392, ORGLA03G0370000, ORGLA08G0138500, EPlOGLG00000017358, ORGLA05G0025900, ORGLA12G0043100, EPlOGLG00000031350, ORGLA03G0156200, ORGLA01G0008400, EPlOGLG00000031572, ORGLA01G0200100, ORGLA06G0036300, EPlOGLG00000030194,
ORGLA02G0076700, ORGLA10G0014700, ORGLA01G0053100, EPlOGLG00000020121, EPlOGLG00000032278, ORGLA07G0146400, ORGLA04G0120500, ORGLA02G0278000, ORGLA09G0062200, ORGLA09G0074100, ORGLA11G0182700, EPlOGLG00000006129, ORGLA06G0228700, ORGLA08G0228400, ORGLA07G0132500, ORGLA04G0126000, ORGLA01G0351400, ORGLA02G0175700, ORGLA12G0120300, EPlOGLG00000029515, EPlOGLG00000028713, EPlOGLG00000023580, ORGLA01G0378200, ORGLA02G0203700, ORGLA10G0128800,
ORGLA05G0033700, EPlOGLG00000032173, ORGLA03G0123700, EPlOGLG00000023812, EPlOGLG00000006444, ORGLA10G0087500, ORGLA03G0014200, ORGLA06G0185700, ORGLA11G0092100, ORGLA07G0024900, ORGLA02G0226300, ORGLA02G0071800, ORGLA08G0024300, ORGLA07G0123200, ORGLA07G0116400, ORGLA03G0022600, ORGLA03G0094100, ORGLA10G0123700, ORGLA07G0027300, ORGLA08G0133500, EPlOGLG00000034473, ORGLA04G0015400, EPlOGLG00000005141, ORGLA09G0165100, EPlOGLG00000001995,
ORGLA02G0298100, ORGLA02G0054000, ORGLA11G0217600, ORGLA03G0064500, ORGLA03G0285400, ORGLA01G0399900, ORGLA01G0024300, ORGLA12G0131100, ORGLA03G0328400, ORGLA07G0201500, ORGLA03G0351900, EPlOGLG00000031546, ORGLA05G0239700, ORGLA02G0051300, ORGLA05G0222400, EPlOGLG00000024163, ORGLA04G0201000, ORGLA04G0072600, ORGLA11G0020400, ORGLA11G0042600, ORGLA05G0088400, ORGLA02G0102900, EPlOGLG00000008416, ORGLA04G0237600, EPlOGLG00000040910,
EPlOGLG00000036328, ORGLA03G0152600, ORGLA04G0148300, EPlOGLG00000021714, ORGLA03G0210700, ORGLA08G0235000, ORGLA11G0045100, ORGLA02G0053700, ORGLA01G0293200, EPlOGLG00000033486, ORGLA02G0091600, ORGLA04G0114800, ORGLA12G0085000, EPlOGLG00000014409, ORGLA07G0005700, ORGLA10G0136100, ORGLA02G0225200, ORGLA05G0176100, ORGLA03G0338400, ORGLA06G0121600, ORGLA06G0186800, ORGLA02G0199300, ORGLA06G0042800, EPlOGLG00000037198, ORGLA01G0011900,
ORGLA02G0295000, ORGLA08G0073600, EPlOGLG00000004630, ORGLA02G0341000, EPlOGLG00000027091, ORGLA09G0115600, EPlOGLG00000035063, ORGLA05G0167800, ORGLA09G0106400, ORGLA06G0204800, ORGLA08G0004100, ORGLA09G0079800, ORGLA10G0101500, ORGLA09G0087000, ORGLA08G0071900, EPlOGLG00000041068, EPlOGLG00000024001, ORGLA04G0215800, ORGLA03G0322000, ORGLA09G0118500, ORGLA06G0020600, ORGLA06G0087300, ORGLA07G0072400, EPlOGLG00000015617, ORGLA07G0213200,
EPlOGLG00000037593, ORGLA02G0291300, ORGLA01G0401000, ORGLA06G0031300, ORGLA04G0136100, EPlOGLG00000019109, ORGLA10G0144100, EPlOGLG00000034436, ORGLA04G0197600, ORGLA03G0326700, EPlOGLG00000037562, ORGLA03G0151100, ORGLA01G0178200, EPlOGLG00000000815, EPlOGLG00000038456, ORGLA06G0182000, ORGLA08G0106200, EPlOGLG00000028797, ORGLA03G0088500, ORGLA11G0022400, EPlOGLG00000035016, EPlOGLG00000032483, ORGLA01G0208900, EPlOGLG00000023780, EPlOGLG00000013051,
EPlOGLG00000034337, EPlOGLG00000032658, EPlOGLG00000014446, ORGLA04G0079900, ORGLA07G0093500, ORGLA10G0087700, ORGLA10G0057000, ORGLA07G0160000, ORGLA10G0099300, ORGLA01G0104500, ORGLA05G0193000, ORGLA06G0214300, EPlOGLG00000016938, ORGLA11G0080900, EPlOGLG00000001641, ORGLA06G0201900, ORGLA04G0239400, ORGLA05G0054300, ORGLA10G0015600, ORGLA03G0037200, ORGLA03G0357200, ORGLA04G0034200, EPlOGLG00000031412, ORGLA08G0138800, EPlOGLG00000018024,
ORGLA05G0229700, ORGLA02G0069500, EPlOGLG00000018500, ORGLA10G0015800, ORGLA10G0146400, ORGLA11G0148300, ORGLA01G0312100, ORGLA07G0045200, EPlOGLG00000015371, EPlOGLG00000035933, ORGLA12G0027100, EPlOGLG00000010427, EPlOGLG00000040417, ORGLA12G0052900, EPlOGLG00000018528, ORGLA03G0382700, ORGLA03G0063500, ORGLA04G0073400, ORGLA01G0141200, ORGLA04G0072400, EPlOGLG00000033156, ORGLA04G0225700, ORGLA02G0052400, EPlOGLG00000014706, ORGLA11G0078500,
ORGLA09G0074600, ORGLA03G0266000, ORGLA02G0117300, ORGLA07G0177400, ORGLA12G0012600, EPlOGLG00000019743, ORGLA04G0064600, EPlOGLG00000001910, ORGLA03G0074700, ORGLA07G0047600, ORGLA04G0095700, EPlOGLG00000006388, ORGLA08G0120800, ORGLA01G0343800, ORGLA09G0086400, EPlOGLG00000003695, EPlOGLG00000033886, ORGLA10G0090300, EPlOGLG00000031582, ORGLA08G0022500, ORGLA01G0183100, ORGLA03G0111500, EPlOGLG00000026374, ORGLA07G0140800, ORGLA12G0197300,
ORGLA05G0059000, ORGLA05G0211400, ORGLA01G0189000, ORGLA04G0193800, ORGLA01G0282400, ORGLA02G0290800, ORGLA10G0009100, ORGLA06G0127900, ORGLA02G0161200, ORGLA11G0200500, ORGLA03G0112600, ORGLA06G0196900, ORGLA07G0161500, ORGLA07G0183100, ORGLA07G0102300, EPlOGLG00000019916, ORGLA04G0123800, ORGLA06G0242800, ORGLA04G0006000, ORGLA03G0325000, ORGLA01G0255000, ORGLA01G0384400, ORGLA03G0110700, ORGLA03G0234200, ORGLA09G0094200,
ORGLA11G0082700, ORGLA09G0119300, EPlOGLG00000002351, ORGLA01G0233300, ORGLA06G0123700, ORGLA01G0328200, ORGLA05G0135300, ORGLA02G0336000, ORGLA08G0063500, ORGLA02G0069400, ORGLA07G0235000, ORGLA11G0214900, ORGLA04G0199300, EPlOGLG00000024725, ORGLA11G0006200, ORGLA10G0077000, ORGLA11G0115000, ORGLA01G0012400, ORGLA11G0115300, EPlOGLG00000019253, ORGLA05G0125400, ORGLA02G0350000, ORGLA02G0348300, ORGLA03G0328200, ORGLA12G0155900,
ORGLA11G0035300, ORGLA08G0011100, ORGLA03G0018100, ORGLA03G0381000, ORGLA02G0092100, ORGLA09G0057000, ORGLA01G0323700, ORGLA01G0131600, ORGLA05G0165200, ORGLA05G0193900, ORGLA08G0101700, EPlOGLG00000024481, EPlOGLG00000020988, ORGLA05G0128700, EPlOGLG00000034328, EPlOGLG00000033377, ORGLA02G0315800, ORGLA02G0029300, EPlOGLG00000032207, ORGLA09G0055700, ORGLA11G0034100, ORGLA08G0162900, ORGLA01G0160800, ORGLA10G0116300, ORGLA02G0053000,
ORGLA05G0152000, ORGLA12G0034600, ORGLA12G0180400, ORGLA11G0219400, ORGLA01G0131000, ORGLA12G0081400, ORGLA03G0309300, EPlOGLG00000034077, EPlOGLG00000032274, EPlOGLG00000002187, ORGLA08G0131000, ORGLA07G0186400, EPlOGLG00000021331, ORGLA06G0030300, ORGLA04G0087000, ORGLA12G0132500, ORGLA06G0003200, ORGLA10G0026700, EPlOGLG00000009362, ORGLA01G0078600, ORGLA07G0131000, ORGLA04G0259800, ORGLA05G0064900, ORGLA03G0290700, ORGLA10G0082200,
ORGLA04G0128200, ORGLA09G0073000, EPlOGLG00000019998, ORGLA03G0175000, ORGLA04G0049100, EPlOGLG00000023971, ORGLA11G0054200, ORGLA09G0118300, ORGLA12G0068300, ORGLA07G0202900, ORGLA02G0113900, ORGLA11G0002400, ORGLA12G0084600, EPlOGLG00000002121, MCM7, ORGLA03G0375300, ORGLA06G0278800, EPlOGLG00000001924, ORGLA10G0023000, ORGLA09G0136900, ORGLA02G0131200, ORGLA09G0122000, ORGLA06G0023600, ORGLA05G0081100, EPlOGLG00000027055,
ORGLA02G0316000, ORGLA05G0126700, ORGLA04G0090100, EPlOGLG00000036470, EPlOGLG00000001953, ORGLA02G0108100, ORGLA03G0296800, ORGLA01G0377100, ORGLA05G0029700, ORGLA05G0028100, ORGLA03G0376800, EPlOGLG00000015821, ORGLA01G0170600, ORGLA03G0021400, EPlOGLG00000026300, ORGLA02G0285000, ORGLA10G0058900, ORGLA03G0212300, ORGLA01G0322700, EPlOGLG00000007140, ORGLA07G0179300, ORGLA09G0162400, ORGLA06G0035100, EPlOGLG00000032324, EPlOGLG00000023104,
ORGLA09G0067800, ORGLA07G0235200, EPlOGLG00000038880, EPlOGLG00000019386, EPlOGLG00000003898, EPlOGLG00000024089, ORGLA03G0326900, ORGLA08G0178400, ORGLA02G0215500, ORGLA05G0192600, ORGLA03G0416700, EPlOGLG00000001549, ORGLA05G0106300, ORGLA07G0249400, ORGLA08G0222400, EPlOGLG00000000789, EPlOGLG00000002558, EPlOGLG00000003948, ORGLA08G0127300, ORGLA03G0336400, ORGLA07G0041700, ORGLA07G0027400, ORGLA03G0276600, EPlOGLG00000015379, ORGLA08G0230100,
EPlOGLG00000005336, ORGLA11G0012100, EPlOGLG00000020548, ORGLA06G0016200, ORGLA07G0168600, ORGLA03G0081500, EPlOGLG00000014526, ORGLA07G0258300, ORGLA03G0341300, ORGLA04G0173000, ORGLA04G0007600, ORGLA06G0288800, EPlOGLG00000033047, ORGLA08G0031100, ORGLA11G0029600, ORGLA04G0262100, ORGLA12G0064800, ORGLA10G0146500, ORGLA03G0329900, ORGLA10G0109700, ORGLA06G0023500, EPlOGLG00000033787, EPlOGLG00000032591, EPlOGLG00000025948, ORGLA01G0182800,
EPlOGLG00000022951, ORGLA03G0320500, ORGLA12G0062900, ORGLA10G0088900, ORGLA05G0132500, ORGLA08G0197800, EPlOGLG00000017801, EPlOGLG00000025454, ORGLA02G0084100, ORGLA08G0074200, EPlOGLG00000025700, ORGLA01G0390000, ORGLA03G0275200, ORGLA05G0079300, ORGLA02G0178200, ORGLA12G0180300, ORGLA11G0144400, ORGLA08G0162600, ORGLA01G0354400, ORGLA11G0014400, EPlOGLG00000033541, ORGLA03G0183200, EPlOGLG00000034076, EPlOGLG00000026785, ORGLA05G0156900,
EPlOGLG00000009320, ORGLA10G0099600, ORGLA01G0138400, EPlOGLG00000040512, ORGLA04G0072000, ORGLA01G0365900, EPlOGLG00000025267, ORGLA10G0073000, ORGLA05G0113700, ORGLA03G0323700, EPlOGLG00000027935, ORGLA06G0197600, EPlOGLG00000025755, ORGLA01G0213600, ORGLA07G0128100, ORGLA07G0153900, ORGLA11G0073700, ORGLA06G0076300, EPlOGLG00000012997, EPlOGLG00000034614, EPlOGLG00000019965, ORGLA01G0229400, ORGLA05G0140300, ORGLA07G0265900, EPlOGLG00000009655,
ORGLA01G0065200, ORGLA07G0218100, ORGLA04G0146600, EPlOGLG00000003098, ORGLA07G0166600, EPlOGLG00000020344, ORGLA03G0108000, ORGLA05G0049000, ORGLA03G0390000, EPlOGLG00000020020, EPlOGLG00000016737, ORGLA12G0011500, ORGLA05G0220500, ORGLA04G0108800, ORGLA02G0162400, ORGLA04G0135200, ORGLA01G0405100, EPlOGLG00000020074, ORGLA09G0160200, ORGLA03G0133100, EPlOGLG00000029206, ORGLA06G0104700, ORGLA11G0062700, ORGLA09G0050900, ORGLA02G0188300,
EPlOGLG00000018546, EPlOGLG00000000827, ORGLA03G0282200, ORGLA02G0223500, ORGLA11G0166900, ORGLA07G0178200, ORGLA03G0325800, ORGLA01G0346800, ORGLA12G0029400, ORGLA03G0142000, ORGLA07G0256500, ORGLA05G0136200, ORGLA01G0359700, ORGLA04G0080400, ORGLA03G0022700, ORGLA10G0028900, ORGLA08G0220400, EPlOGLG00000034238, ORGLA03G0176700, ORGLA12G0032400, ORGLA04G0080300, ORGLA12G0110600, EPlOGLG00000018534, EPlOGLG00000015187, ORGLA02G0062500,
ORGLA01G0188700, EPlOGLG00000009168, EPlOGLG00000001929, ORGLA02G0348600, ORGLA03G0239400, EPlOGLG00000002979, ORGLA05G0200500, ORGLA08G0154800, ORGLA06G0276500, ORGLA12G0083200, ORGLA09G0011700, EPlOGLG00000009500, EPlOGLG00000025417, ORGLA02G0281100, ORGLA03G0282800, ORGLA04G0178400, EPlOGLG00000009450, ORGLA09G0040300, ORGLA07G0261700, ORGLA01G0259000, ORGLA03G0344800, ORGLA02G0189400, ORGLA03G0363100, ORGLA03G0073200, ORGLA02G0106100,
ORGLA01G0174500, ORGLA03G0065700, ORGLA12G0051900, ORGLA05G0112900, ORGLA02G0158500, ORGLA01G0200000, ORGLA07G0134400, ORGLA04G0128400, ORGLA01G0014200, ORGLA01G0109800, ORGLA02G0152400, ORGLA09G0062600, ORGLA07G0048800, ORGLA07G0165500, ORGLA02G0138700, ORGLA10G0038600, ORGLA02G0119400, ORGLA10G0091400, ORGLA10G0130000, ORGLA04G0201300, ORGLA06G0169800, EPlOGLG00000039007, ORGLA06G0182300, EPlOGLG00000025976, ORGLA05G0033300,
ORGLA03G0298500, ORGLA08G0125100, ORGLA05G0196300, EPlOGLG00000020203, ORGLA12G0142100, ORGLA03G0184800, ORGLA07G0203600, ORGLA01G0404100, ORGLA04G0138400, ORGLA02G0201300, EPlOGLG00000022740, EPlOGLG00000028652, ORGLA04G0156300, ORGLA02G0192700, EPlOGLG00000034372, ORGLA02G0246900, ORGLA01G0398500, ORGLA11G0141800, ORGLA03G0053100, EPlOGLG00000008960, ORGLA07G0149200, ORGLA01G0112700, ORGLA03G0075100, ORGLA06G0251800, ORGLA01G0409300,
ORGLA01G0050200, ORGLA09G0160700, ORGLA05G0059500, ORGLA05G0155400, ORGLA03G0295900, ORGLA07G0001600, EPlOGLG00000025440, EPlOGLG00000001972, ORGLA12G0039200, ORGLA06G0135400, ORGLA12G0017700, ORGLA04G0130300, ORGLA05G0156700, ORGLA10G0017000, ORGLA09G0020500, EPlOGLG00000007789, ORGLA08G0077600, ORGLA07G0020000, ORGLA04G0235300, ORGLA04G0053000, ORGLA04G0018900, ORGLA09G0140600, ORGLA05G0029100, EPlOGLG00000016580, ORGLA03G0357900,
ORGLA07G0236900, ORGLA09G0098400, ORGLA12G0134500, ORGLA10G0076900, EPlOGLG00000007841, ORGLA02G0300000, ORGLA05G0026800, ORGLA09G0168600, EPlOGLG00000030453, ORGLA02G0190400, EPlOGLG00000039497, EPlOGLG00000038235, ORGLA04G0121900, ORGLA09G0070200, ORGLA03G0043600, ORGLA05G0122900, ORGLA01G0411400, ORGLA04G0207800, ORGLA01G0051400, ORGLA02G0112400, ORGLA02G0170600, ORGLA06G0041100, ORGLA11G0095000, ORGLA05G0018800, ORGLA06G0008100,
ORGLA01G0097200, ORGLA02G0139000, ORGLA01G0303700, ORGLA01G0180600, ORGLA03G0371300, ORGLA01G0359000, ORGLA12G0017500, ORGLA07G0088400, EPlOGLG00000003844, ORGLA01G0279600, ORGLA12G0140100, ORGLA07G0044700, ORGLA08G0038300, ORGLA09G0122100, ORGLA05G0058200, EPlOGLG00000027075, ORGLA06G0145200, ORGLA05G0090600, EPlOGLG00000022078, ORGLA02G0165800, ORGLA04G0177500, ORGLA02G0052700, ORGLA10G0102900, ORGLA07G0006900, EPlOGLG00000021416,
ORGLA01G0329500, ORGLA05G0223400, ORGLA03G0220900, EPlOGLG00000034298, EPlOGLG00000022646, ORGLA05G0003500, ORGLA12G0134300, ORGLA11G0011000, ORGLA03G0275600, ORGLA03G0063600, ORGLA01G0207100, ORGLA01G0248900, EPlOGLG00000015841, ORGLA08G0006300, ORGLA06G0055000, EPlOGLG00000008741, EPlOGLG00000033844, ORGLA03G0091200, EPlOGLG00000006352, ORGLA04G0099000, ORGLA08G0109000, EPlOGLG00000010111, ORGLA06G0143400, ORGLA10G0143800, ORGLA07G0264500,
EPlOGLG00000002489, EPlOGLG00000034503, ORGLA05G0148100, ORGLA06G0064100, EPlOGLG00000034919, EPlOGLG00000035875, EPlOGLG00000004369, ORGLA08G0159500, EPlOGLG00000019956, ORGLA06G0026100, ORGLA03G0163200, ORGLA11G0122300, ORGLA04G0059500, ORGLA10G0044200, ORGLA08G0144000, ORGLA03G0177200, ORGLA07G0153200, ORGLA03G0254300, ORGLA03G0366200, ORGLA05G0239000, ORGLA10G0040800, ORGLA06G0095000, ORGLA02G0104500, ORGLA03G0073700, ORGLA11G0197200,
EPlOGLG00000013801, EPlOGLG00000024177, ORGLA06G0160700, ORGLA09G0062700, ORGLA01G0032400, ORGLA11G0021300, ORGLA01G0251900, ORGLA09G0180800, EPlOGLG00000001869, ORGLA06G0101500, ORGLA07G0206900, ORGLA01G0355200, ORGLA06G0163700, ORGLA02G0045900, EPlOGLG00000020533, EPlOGLG00000014378, ORGLA10G0073500, EPlOGLG00000012132, ORGLA05G0210900, EPlOGLG00000029681, ORGLA03G0202300, EPlOGLG00000018924, ORGLA02G0346200, ORGLA06G0080100, ORGLA01G0234700,
ORGLA10G0112900, ORGLA03G0353400, ORGLA12G0167600, ORGLA02G0119800, ORGLA09G0139300, ORGLA01G0313600, ORGLA02G0048600, ORGLA01G0385300, ORGLA03G0312100, ORGLA03G0186800, EPlOGLG00000023000, ORGLA11G0211500, ORGLA12G0196900, ORGLA05G0234800, ORGLA01G0094700, ORGLA02G0354100, ORGLA11G0039200, EPlOGLG00000035077, ORGLA08G0040100, EPlOGLG00000036349, ORGLA08G0048900, ORGLA08G0024200, ORGLA01G0186700, ORGLA01G0000700, EPlOGLG00000008628,
EPlOGLG00000032368, ORGLA11G0173100, EPlOGLG00000019533, ORGLA06G0077200, EPlOGLG00000004708, ORGLA10G0020700, EPlOGLG00000010662, ORGLA05G0174200, ORGLA01G0282100, ORGLA03G0034100, ORGLA09G0159400, EPlOGLG00000031704, EPlOGLG00000026969, ORGLA01G0302600, ORGLA06G0200200, ORGLA01G0053800, ORGLA01G0203700, ORGLA01G0290200, ORGLA06G0136100, ORGLA01G0319600, ORGLA04G0150600, ORGLA01G0266200, ORGLA01G0031900, ORGLA02G0097100, ORGLA02G0197700,
ORGLA02G0263100, ORGLA03G0331200, ORGLA09G0071800, ORGLA09G0181300, ORGLA08G0026900, ORGLA10G0011200, ORGLA08G0148500, ORGLA12G0121800, ORGLA02G0232600, ORGLA01G0037300, ORGLA11G0074100, EPlOGLG00000029982, ORGLA11G0014000, EPlOGLG00000036079, ORGLA03G0290400, EPlOGLG00000034139, ORGLA03G0234600, ORGLA02G0138800, EPlOGLG00000010496, ORGLA12G0028700, ORGLA01G0285900, ORGLA04G0057200, ORGLA03G0048400, ORGLA11G0023600, ORGLA02G0013200,
ORGLA05G0197300, EPlOGLG00000026704, EPlOGLG00000006727, ORGLA03G0136600, ORGLA02G0243300, EPlOGLG00000032798, EPlOGLG00000032987, ORGLA11G0132900, ORGLA03G0123200, ORGLA03G0375500, ORGLA07G0101000, ORGLA08G0058400, EPlOGLG00000004434, ORGLA09G0044500, ORGLA03G0382400, ORGLA04G0255900, ORGLA06G0188700, ORGLA12G0039900, EPlOGLG00000013610, ORGLA05G0016100, ORGLA01G0204900, ORGLA01G0090300, ORGLA05G0180900, ORGLA07G0054400, EPlOGLG00000007996,
ORGLA04G0022200, ORGLA05G0045000, ORGLA05G0130200, ORGLA09G0108300, ORGLA03G0344200, EPlOGLG00000002477, ORGLA06G0088200, ORGLA05G0109800, ORGLA08G0058200, ORGLA08G0052300, ORGLA04G0147200, ORGLA05G0212200, ORGLA04G0006100, ORGLA04G0019800, EPlOGLG00000030770, ORGLA11G0009200, ORGLA06G0232400, ORGLA04G0037900, EPlOGLG00000016359, ORGLA04G0052600, ORGLA10G0093900, ORGLA07G0015900, ORGLA05G0116400, ORGLA03G0155900, ORGLA11G0090800,
ORGLA05G0056300, ORGLA03G0228900, ORGLA05G0239100, ORGLA08G0082100, EPlOGLG00000023549, EPlOGLG00000009165, ORGLA01G0330400, ORGLA02G0014400, ORGLA01G0047600, ORGLA05G0208400, ORGLA03G0401500, ORGLA07G0055900, ORGLA01G0165700, ORGLA12G0204900, ORGLA01G0182600, EPlOGLG00000001635, ORGLA04G0238800, ORGLA02G0260000, ORGLA07G0168100, ORGLA03G0093500, ORGLA10G0139800, ORGLA01G0388600, ORGLA01G0115700, ORGLA02G0149700, ORGLA08G0164200,
ORGLA06G0018200, ORGLA03G0286300, ORGLA01G0194300, ORGLA06G0159000, ORGLA10G0099000, ORGLA08G0005800, ORGLA10G0070600, ORGLA06G0126600, EPlOGLG00000023769, ORGLA07G0021100, EPlOGLG00000015266, ORGLA08G0127500, ORGLA08G0177400, ORGLA09G0004200, EPlOGLG00000004242, ORGLA06G0022700, EPlOGLG00000019084, ORGLA04G0237800, ORGLA02G0325700, EPlOGLG00000039752, ORGLA08G0171400, ORGLA08G0114600, ORGLA11G0164500, ORGLA02G0282800, ORGLA06G0011700,
ORGLA02G0213500, ORGLA03G0330700, ORGLA04G0130600, ORGLA03G0002200, ORGLA01G0109300, EPlOGLG00000030120, ORGLA09G0042000, ORGLA12G0180200, ORGLA01G0154500, ORGLA07G0245300, EPlOGLG00000015878, ORGLA03G0065900, ORGLA05G0114900, ORGLA01G0003800, ORGLA11G0129200, ORGLA03G0407400, ORGLA08G0094900, EPlOGLG00000013773, EPlOGLG00000009942, ORGLA05G0232500, ORGLA12G0045500, ORGLA02G0009400, ORGLA04G0231700, EPlOGLG00000014000, EPlOGLG00000036454,
EPlOGLG00000020084, ORGLA02G0318200, ORGLA09G0125000, ORGLA10G0116900, EPlOGLG00000022019, ORGLA11G0101600, ORGLA06G0033400, ORGLA09G0065500, ORGLA03G0155600, EPlOGLG00000035814, ORGLA07G0095200, EPlOGLG00000033642, ORGLA11G0049000, ORGLA09G0099300, EPlOGLG00000034047, EPlOGLG00000033718, ORGLA06G0244800, EPlOGLG00000030637, EPlOGLG00000033462, ORGLA02G0269600, ORGLA12G0135700, ORGLA05G0025000, ORGLA10G0067100, ORGLA12G0019100, ORGLA09G0163100,
EPlOGLG00000021153, EPlOGLG00000030175, EPlOGLG00000022584, EPlOGLG00000020609, ORGLA09G0164000, ORGLA06G0065300, ORGLA08G0160900, EPlOGLG00000004112, EPlOGLG00000030473, ORGLA07G0048200, ORGLA08G0150900, ORGLA04G0153200, ORGLA06G0169100, ORGLA05G0025300, ORGLA03G0055500, ORGLA04G0093100, ORGLA01G0247000, ORGLA04G0152200, ORGLA01G0177300, ORGLA03G0416300, ORGLA11G0219900, ORGLA02G0316700, ORGLA04G0158900, ORGLA01G0100300, ORGLA02G0011000
